CMP-3-deoxy-D-manno-octulosonate biosynthesis in Labilibaculum manganireducens

Class: Nucleotide-sugar biosynthesis. Proteins placed by automatic annotation (unreviewed entries).

Sub-pathway: CMP-3-deoxy-D-manno-octulosonate from 3-deoxy-D-manno-octulosonate and CTP
Step 1 of 1: 3-deoxy-manno-octulosonate cytidylyltransferase (EC 2.7.7.38). Genes: kdsB (BZG01_20645, A0A2N3HRI7)
  3-deoxy-alpha-D-manno-oct-2-ulosonate + CTP = CMP-3-deoxy-beta-D-manno-octulosonate + diphosphate [RHEA:23448]
